Central Metabolism in Desulfuromonas thiophila DSM 8987
Subsystem of EMBL GEMs Desulfuromonas thiophila DSM 8987, a genome-scale metabolic model of Desulfuromonas thiophila DSM 8987. It holds 4 reactions and 6 genes.
The model file names no subsystems; reactions are grouped by the subsystem or pathway that their identifiers have in BiGG, VMH, KEGG or MetaCyc, so a group may be only a fragment of its pathway.

1. Fumarate reductase / succinate dehydrogenase (irreversible) (periplasmic, membrane potential dissipating)
   Menaquinone 8 [cytosol] + Succinate [cytosol] + 2 H+ [periplasm] → Fumarate [cytosol] + 2 H+ [cytosol] + Menaquinol 8 [cytosol]
   Genes: WP_092080290.1 and WP_092080293.1 and WP_092080295.1

2. Gamma-hydroxybutyrate dehydrogenase (NADPH), EC 1.1.1.-, 1.1.1.
   H+ + Nicotinamide adenine dinucleotide phosphate - reduced + Succinic semialdehyde ⇌ Gamma-hydroxybutyrate + Nicotinamide adenine dinucleotide phosphate  (cytosol)
   Genes: WP_092075211.1

3. Pyruvate synthase
   Coenzyme A + Pyruvate + Ferredoxin (oxidized form 4:2) → Acetyl-CoA + CO2 + H+ + Ferredoxin (reduced form 4:2)  (cytosol)
   Genes: WP_092076769.1

4. Pyruvate,phosphate dikinase., EC 2.7.9.1
   ATP + Phosphate + Pyruvate → AMP + H+ + Phosphoenolpyruvate + Diphosphate  (cytosol)
   Genes: WP_092075788.1

Genes: WP_092080290.1, WP_092080293.1, WP_092080295.1, WP_092075211.1, WP_092076769.1, WP_092075788.1